# Ubiquitin mediated proteolysis - Leptopilina heterotoma
KEGG pathway lht04120
Organism: Leptopilina heterotoma (Eukaryotes > Animals > Insects > Hymenoptera)
Genes are placed on KEGG's reference pathway by orthology. The organism may not use every step.
Only part of this genome's gene assignments is listed here.
Class: Genetic Information Processing > Folding, sorting and degradation

Genes
- 122501519: ubiquitin-conjugating enzyme E2 R2 [K02207; EC 2.3.2.23]
- RpL40 (122506096): ubiquitin-60S ribosomal protein L40 [K02927]
- RpS27A (122502650): ubiquitin-40S ribosomal protein S27a [K02977]
- SkpA (122508466): S-phase kinase-associated protein 1 [K03094]
- 122501544: TNF receptor-associated factor 5-like [K03175; EC 2.3.2.27]
- Uba1 (122503834): ubiquitin-like modifier-activating enzyme 1 isoform X1 [K03178; EC 6.2.1.45]
- 122510310: cullin-1-like [K03347]
- Cul1 (122512533): cullin-1 [K03347]
- shtd (122508963): anaphase-promoting complex subunit 1 [K03348]
- morula (122507136): anaphase-promoting complex subunit 2 [K03349]
- Cdc27 (122501975): cell division cycle protein 27 homolog [K03350]
- APC4 (122498453): anaphase-promoting complex subunit 4 [K03351]
- ida (122497796): anaphase-promoting complex subunit 5 [K03352]
- Cdc16 (122498591): cell division cycle protein 16 homolog [K03353]
- Cdc23 (122501708): cell division cycle protein 23 homolog [K03355]
- APC10 (122505921): anaphase-promoting complex subunit 10 [K03357]
- 122507737: anaphase-promoting complex subunit cdc26-like [K03359]
- slmb (122510662): beta-TrCP isoform X1 [K03362]
- fzy (122505357): cell division cycle protein 20 homolog [K03363]
- fzr (122498139): fizzy-related protein homolog [K03364]
- Roc1a (122505034): RING-box protein 1A [K03868; EC 2.3.2.32]
- Cul3 (122501639): cullin-3 [K03869]
- Cul2 (122500871): cullin-2 [K03870]
- 122510856: protein Vhl [K03871]
- EloC (122498727): elongin-C [K03872]
- EloB (122498545): elongin-B [K03873]
- Skp2 (122499048): S-phase kinase-associated protein 2 [K03875]
- 122510392: E3 ubiquitin-protein ligase SIAH1-like [K04506; EC 2.3.2.27]
- Ubc10 (122497585): ubiquitin-conjugating enzyme E2 L5 [K04552; EC 2.3.2.23]
- 122497908: ubiquitin-conjugating enzyme E2 J2-like [K04554; EC 2.3.2.23]
- Ubc7 (122508008): ubiquitin-conjugating enzyme E2 G2 [K04555; EC 2.3.2.23]
- park (122507977): E3 ubiquitin-protein ligase parkin [K04556; EC 2.3.2.31]
- Ubc4 (122499290): ubiquitin-conjugating enzyme E2-22 kDa [K04649; EC 2.3.2.23]
- Smurf (122503106): E3 ubiquitin-protein ligase SMURF1 [K04678; EC 2.3.2.26]
- Su(var)2-10 (122507379): E3 SUMO-protein ligase PIAS3 isoform X1 [K04706; EC 2.3.2.-]
- Cbl (122512331): E3 ubiquitin-protein ligase CBL isoform X1 [K04707; EC 2.3.2.27]
- Su(dx) (122498692): E3 ubiquitin-protein ligase Su(dx) [K05633; EC 2.3.2.26]
- vih (122506592): ubiquitin-conjugating enzyme E2 C [K06688; EC 2.3.2.23]
- eff (122500549): ubiquitin-conjugating enzyme E2-17 kDa [K06689; EC 2.3.2.23]
- RhoBTB (122501652): rho-related BTB domain-containing protein 1 isoform X1 [K07868]
- Ubi-p63E (122502162): polyubiquitin-A [K08770]
- 122504867: polyubiquitin-B [K08770]
- STUB1 (122499525): E3 ubiquitin-protein ligase CHIP [K09561; EC 2.3.2.27]
- 122507477: E3 ubiquitin-protein ligase COP1-like [K10143; EC 2.3.2.27]
- Rchy1 (122497956): RING finger and CHY zinc finger domain-containing protein 1 [K10144; EC 2.3.2.27]
- ago (122508809): F-box/WD repeat-containing protein 7 [K10260]
- Keap1 (122511747): kelch-like ECH-associated protein 1B [K10456]
- abo (122505575): DET1 homolog [K10571]
- Ubc6 (122509952): ubiquitin-conjugating enzyme E2-17 kDa isoform X1 [K10573; EC 2.3.2.23]
- Ube2g1 (122506904): ubiquitin-conjugating enzyme E2 G1 [K10575; EC 2.3.2.23]
- UbcE2H (122497971): ubiquitin-conjugating enzyme E2 H [K10576; EC 2.3.2.23]
- lwr (122510461): SUMO-conjugating enzyme UBC9-B [K10577]
- 122508881: ubiquitin-conjugating enzyme E2 J1-like [K10578; EC 2.3.2.23]
- UbcE2M (122499228): NEDD8-conjugating enzyme Ubc12 [K10579; EC 2.3.2.34]
- 122509474: ubiquitin-conjugating enzyme E2 N [K10580; EC 2.3.2.23]
- 122508771: (E3-independent) E2 ubiquitin-conjugating enzyme UBE2O [K10581; EC 2.3.2.24]
- 122502010: ubiquitin-conjugating enzyme E2Q-like protein CG4502 [K10582; EC 2.3.2.23]
- 122505148: ubiquitin-conjugating enzyme E2 Q2 [K10582; EC 2.3.2.23]
- 122512396: ubiquitin-conjugating enzyme E2 S [K10583; EC 2.3.2.23]
- Bruce (122502563): baculoviral IAP repeat-containing protein 6 isoform X1 [K10586; EC 2.3.2.23]
- Ube3a (122508576): ubiquitin-protein ligase E3A isoform X1 [K10587; EC 2.3.2.26]
- 122503879: ubiquitin-protein ligase E3B [K10588; EC 2.3.2.26]
- 122503766: ubiquitin-protein ligase E3C [K10589; EC 2.3.2.26]
- ctrip (122499888): E3 ubiquitin-protein ligase TRIP12 isoform X1 [K10590; EC 2.3.2.26]
- Nedd4 (122502828): E3 ubiquitin-protein ligase NEDD4 [K10591; EC 2.3.2.26]
- HUWE1 (122512810): E3 ubiquitin-protein ligase HUWE1 isoform X1 [K10592; EC 2.3.2.26]
- hyd (122501516): E3 ubiquitin-protein ligase UBR5 isoform X1 [K10593; EC 2.3.2.26]
- HERC2 (122508050): E3 ubiquitin-protein ligase HERC2 [K10595; EC 2.3.2.26]
- Ube4B (122503010): ubiquitin conjugation factor E4 B [K10597; EC 2.3.2.27]
- 122511052: RING-type E3 ubiquitin-protein ligase PPIL2 [K10598; EC 5.2.1.8]
- Prp19 (122503893): pre-mRNA-processing factor 19 [K10599; EC 2.3.2.27]
- sip3 (122507853): E3 ubiquitin-protein ligase synoviolin A-like [K10601; EC 2.3.2.27]
- 122500884: E3 ubiquitin-protein ligase TRIM37-like [K10608; EC 2.3.2.27]
- Cul4 (122508290): cullin-4A isoform X1 [K10609]
- pic (122502584): DNA damage-binding protein 1 [K10610]
- Roc2 (122507800): RING-box protein 2 [K10611]
- Cul5 (122512247): cullin-5 [K10612]
- Herc4 (122501012): probable E3 ubiquitin-protein ligase HERC4 isoform X1 [K10615; EC 2.3.2.26]
- Aos1 (122507387): SUMO-activating enzyme subunit 1 [K10684; EC 6.2.1.45]
- Uba2 (122504574): SUMO-activating enzyme subunit 2 [K10685; EC 6.2.1.45]
- Uba3 (122505454): NEDD8-activating enzyme E1 catalytic subunit [K10686; EC 6.2.1.64]
- 122504686: NEDD8-conjugating enzyme UBE2F-like [K10687; EC 2.3.2.34]
- 122500458: ubiquitin-conjugating enzyme E2 W isoform X1 [K10688; EC 2.3.2.23, 2.3.2.25]
- 122497632: anaphase-promoting complex subunit 13 [K12456]
- Ubc2 (122511475): ubiquitin-conjugating enzyme E2-24 kDa [K20217; EC 2.3.2.23]
- 122499367: anaphase-promoting complex subunit 15B-like [K25228]
